EMBL GEMs Leifsonia xyli 356 LXYL: Alanine and Aspartate Metabolism
Organism: Leifsonia xyli 356 LXYL
6 reactions and 8 genes.
The model file names no subsystems; reactions are grouped by the subsystem or pathway that their identifiers have in BiGG, VMH, KEGG or MetaCyc, so a group may be only a fragment of its pathway.

1. Alanine racemase (ALAR), EC 5.1.1.1
   L-Alanine <-> D-Alanine  (cytosol)
   Genes: WP_048682771.1

2. L-alanine transaminase (ALATA_L), EC 2.6.1.2
   2-Oxoglutarate + L-Alanine <-> L-Glutamate + Pyruvate  (cytosol)
   Genes: WP_048680456.1 or WP_048682884.1

3. Aspartate transaminase (ASPTA), EC 2.6.1.1
   2-Oxoglutarate + L-Aspartate <-> L-Glutamate + Oxaloacetate  (cytosol)
   Genes: WP_048679183.1 or WP_048680456.1 or WP_048682884.1 or WP_048682994.1 or WP_065424205.1

4. Aspartate semialdehyde dehydrogenase  irreversible (ASADi), EC 1.2.1.11
   4-Phospho-L-aspartate + H+ + NADPH -> L-Aspartate 4-semialdehyde + NADP+ + Phosphate  (cytosol)
   Genes: WP_048683015.1

5. L-asparaginase (ASNN), EC 3.5.1.38
   L-Asparagine + H2O -> L-Aspartate + Ammonium  (cytosol)
   Genes: WP_048680865.1

6. L-asparaginase (ASNNpp), EC 3.5.1.38
   L-Asparagine + H2O -> L-Aspartate + Ammonium  (periplasm)
   Genes: WP_048680865.1